Type IV secretion system in Polystyrenella longa Pla110

Genome GCF_007750395.1 (Planctomycetota); 1 of 18 orthologous groups present.

- VirD4, Type IV secretion/DNA transfer system ATPase VirD4/TraG/TraD (COG3505): Pla110_RS11935 (WP_144995983.1, 558 aa)
Not found in this genome: VirB1 (COG6031), VirB2 (COG3838), VirB3 (COG3702), VirB4 (COG3451), VirB5 (COG6032), VirB6 (COG3704), VirB7 (COG6033), VirB8 (COG3736), VirB9 (COG3504), VirB10 (COG2948), VirB11 (COG0630), VirD2 (COG3843), VirJ (COG3946), TraF (COG4959), TrbD (COG5268), TrbF (COG3701), TrbL (COG3846)
